Exopolysaccharide biosynthesis - Prevotella veroralis
KEGG pathway pvf00543
Organism: Prevotella veroralis (Prokaryotes > Bacteria > Bacteroidota > Prevotella)
Genes are placed on KEGG's reference pathway by orthology. The organism may not use every step.
Class: Metabolism > Glycan biosynthesis and metabolism

Extracellular polysaccharides or exopolysaccharides (EPS) are diverse macromolecules synthesized by microorganisms and secreted into the surrounding environment. Major parts of biofilms for bacterial communities are formed by exopolysaccharides, such as colonic acid, alginate, Psl polysaccharide, poly-N-acetyl-glucosamine and vibrio polysaccharide. Other examples of EPSs include amylovoran and stewartan in plant-pathogenic bacteria, as well as industrially used xanthan.

## Genes
  J5A55_03575: MBOAT family protein [K19294]
  J5A55_06095: MBOAT family protein [K19294]
  J5A55_11885: serine acetyltransferase [K00640; EC 2.3.1.30]
